Oryzalexin A-F biosynthesis

Organism: Arabidopsis halleri
Source: Plant Reactome R-AHA-1119371; GO: diterpene phytoalexin biosynthetic process (GO:0051502)

Inferred computationally, by protein orthology, from the curated rice pathway; names of forms and residue numbers follow that pathway's proteins.

Parent pathway: Secondary metabolism

Steps:

(1) ent-sandaracopimaradiene synthase
Inputs: ent-copalyl diphosphate
Outputs: ent-sandaracopimaradiene + PPi
Compartment: plastid stroma
Catalyst: g01513, carbon-oxygen lyase activity, acting on phosphates (EC 4.2.3)
Where:
  ent-copalyl diphosphate = 5beta,9alpha,10alpha-labda-8(20),13-dien-15-yl diphosphate
  ent-sandaracopimaradiene = ent-sandaracopimara-8(14),15-diene

Members (1): g01513